Pathway: Cornified envelope formation - Brugia malayi (filaria)
KEGG pathway bmy04382
Organism: Brugia malayi (filaria) (Eukaryotes > Animals > other Ecdysozoa > Nematodes)
Derived from the reference map by orthology, which does not show that the pathway is active here.
Only part of this genome's gene assignments is listed here.
Class: Organismal Systems > Development and regeneration

Genes:
* Bma-sptl-2 (BM_BM4074): conserved hypothetical protein,hypothetical protein [K00654; EC 2.3.1.50]
* Bm4607 (BM_BM4607): Uncharacterized protein [K00720; EC 2.4.1.80]
* Bm6281 (BM_BM6281): Uncharacterized protein [K01201; EC 3.2.1.45]
* Bma-kpc-1 (BM_BM3293): celfurPC protein, putative [K01349; EC 3.4.21.75]
* Bma-paa-1 (BM_BM13681): protein phosphatase PP2A regulatory subunit, putative [K03456]
* Bma-sur-6 (BM_BM3616): serine/threonine-protein phosphatase 2A regulatory subunit B [K04354]
* Bma-let-92 (BM_BM13713): Uncharacterized protein [K04382; EC 3.1.3.16]
* Bm9899 (BM_BM9899): Uncharacterized protein [K04382; EC 3.1.3.16]
* Bm15493 (BM_BM15493): Uncharacterized protein [K04708; EC 1.1.1.102]
* Bma-let-2 (BM_BM3144): collagen type IV alpha [K06237]
* Bma-emb-9 (BM_BM6324): collagen type IV alpha [K06237]
* Bma-epi-1 (BM_BM4903): laminin, alpha 3/5 [K06240]
* Bma-acs-22 (BM_BM3002): solute carrier family 27 (fatty acid transporter), member 1/4 [K08745; EC 6.2.1.-]
* Bma-rsa-1 (BM_BM8323): serine/threonine-protein phosphatase 2A regulatory subunit B'' [K11583]
* Bma-pptr-2 (BM_BM2179): serine/threonine-protein phosphatase 2A regulatory subunit B' [K11584]
* Bma-pptr-1 (BM_BM6242): serine/threonine-protein phosphatase 2A regulatory subunit B' [K11584]
